# Biotin metabolism - Sphingomonas lacunae
KEGG pathway slan00780
Organism: Sphingomonas lacunae (Prokaryotes > Bacteria > Alphaproteobacteria > Sphingomonas)
Projected from a reference pathway through KEGG orthologs, so not all of it need apply to this organism.
Class: Metabolism > Metabolism of cofactors and vitamins

Biotin (vitamin H or vitamin B7) is the essential cofactor of biotin-dependent carboxylases, such as pyruvate carboxylase and acetyl-CoA carboxylase. Mammals cannot synthesize biotin, while in bacteria, fungi, and plants it is synthesized from pimelate thioester through different pathways. In E. coli and many organisms, pimelate thioester is derived from malonyl-ACP. The pathway starts with the methylation to malonyl-ACP methyl ester, followed by the fatty acid chain elongation cycle to form pimeloyl-ACP methyl ester, which is then demethylated to form pimeloyl-ACP. Pimeloyl-ACP is converted to biotin through the final four steps in the biotin bicyclic ring assembly, which are conserved among biotin-producing organisms. In B. subtilis, biotin is derived from pimeloyl-ACP formed by oxidative cleavage of long-chain acyl-ACPs. Some bacteria synthesize biotin from pimeloyl-CoA derived from pimelate. Biotin is covalently attached to biotin-dependent carboxylase by biotin protein ligase, also known as holocarboxylase synthase in mammals, to form an active holocarboxylase. After degradation of the biotinylated carboxylase into biocytin, it is further degraded by biotinidase to release free biotin, which is recycled in holocarboxylase synthesis. Biotin is catabolized by beta-oxidation of the valeric acid side chain or oxidation of sulfur in the heterocyclic ring.

## Pimeloyl-ACP biosynthesis, BioC-BioH pathway, malonyl-ACP => pimeloyl-ACP (module M00572, partly present)
(1) Malonyl-[acyl-carrier protein] => Malonyl-[acp] methyl ester. Reaction R09543. No gene is listed for this step.
(2) Malonyl-[acp] methyl ester => 3-Ketoglutaryl-[acp] methyl ester. Malonyl-[acp] methyl ester + Malonyl-[acyl-carrier protein] <=> 3-Ketoglutaryl-[acp] methyl ester + CO2 + Acyl-carrier protein (R10115, EC 2.3.1.179). Catalysed by 3-oxoacyl-[acyl-carrier-protein] synthase II: fabF (GV829_12900).
(3) 3-Ketoglutaryl-[acp] methyl ester => 3-Hydroxyglutaryl-[acp] methyl ester. 3-Ketoglutaryl-[acp] methyl ester + NADPH + H+ <=> 3-Hydroxyglutaryl-[acp] methyl ester + NADP+ (R10116, EC 1.1.1.100). Catalysed by 3-oxoacyl-[acyl-carrier protein] reductase: GV829_11615, fabG (GV829_12915), GV829_13930, GV829_01705, GV829_01945, GV829_02175, GV829_02180, GV829_02190.
(4) 3-Hydroxyglutaryl-[acp] methyl ester => Enoylglutaryl-[acp] methyl ester. 3-Hydroxyglutaryl-[acp] methyl ester <=> Enoylglutaryl-[acp] methyl ester + H2O (R10117, EC 4.2.1.59). Catalysed by 3-hydroxyacyl-[acyl-carrier-protein] dehydratase: fabZ (GV829_12520).
(5) Enoylglutaryl-[acp] methyl ester => Glutaryl-[acp] methyl ester. Enoylglutaryl-[acp] methyl ester + NADPH + H+ <=> Glutaryl-[acp] methyl ester + NADP+ (R10118, EC 1.3.1.10). Catalysed by enoyl-[acyl-carrier protein] reductase I: GV829_02620.
(6) Glutaryl-[acp] methyl ester => 3-Ketopimeloyl-[acp] methyl ester. Glutaryl-[acp] methyl ester + Malonyl-[acyl-carrier protein] <=> 3-Ketopimeloyl-[acp] methyl ester + CO2 + Acyl-carrier protein (R10119, EC 2.3.1.179). Catalysed by 3-oxoacyl-[acyl-carrier-protein] synthase II: fabF.
(7) 3-Ketopimeloyl-[acp] methyl ester => 3-Hydroxypimeloyl-[acp] methyl ester. 3-Ketopimeloyl-[acp] methyl ester + NADPH + H+ <=> 3-Hydroxypimeloyl-[acp] methyl ester + NADP+ (R10120, EC 1.1.1.100). Catalysed by 3-oxoacyl-[acyl-carrier protein] reductase: GV829_11615, fabG, GV829_13930, GV829_01705, GV829_01945, GV829_02175, GV829_02180, GV829_02190.
(8) 3-Hydroxypimeloyl-[acp] methyl ester => Enoylpimeloyl-[acp] methyl ester. 3-Hydroxypimeloyl-[acp] methyl ester <=> Enoylpimeloyl-[acp] methyl ester + H2O (R10121, EC 4.2.1.59). Catalysed by 3-hydroxyacyl-[acyl-carrier-protein] dehydratase: fabZ.
(9) Enoylpimeloyl-[acp] methyl ester => Pimeloyl-[acyl-carrier protein] methyl ester. Enoylpimeloyl-[acp] methyl ester + NADPH + H+ <=> Pimeloyl-[acyl-carrier protein] methyl ester + NADP+ (R10122, EC 1.3.1.10). Catalysed by enoyl-[acyl-carrier protein] reductase I: GV829_02620.
(10) Pimeloyl-[acyl-carrier protein] methyl ester => Pimeloyl-[acyl-carrier protein]. Reaction R09725. No gene is listed for this step.

## Biotin biosynthesis, pimeloyl-ACP/CoA => biotin (module M00123, partly present)
(1) Pimeloyl-[acyl-carrier protein] => 8-Amino-7-oxononanoate. Pimeloyl-[acyl-carrier protein] + L-Alanine <=> 8-Amino-7-oxononanoate + Acyl-carrier protein + CO2 (R10124, EC 2.3.1.47). Catalysed by 8-amino-7-oxononanoate synthase: GV829_02095.
(2) New starting compound: Pimeloyl-CoA => 8-Amino-7-oxononanoate. Pimeloyl-CoA + L-Alanine <=> 8-Amino-7-oxononanoate + CoA + CO2 (R03210, EC 2.3.1.47). Catalysed by 8-amino-7-oxononanoate synthase: GV829_02095.
(3) 8-Amino-7-oxononanoate => 7,8-Diaminononanoate. Reaction R03231. No gene is listed for this step.
(4) 7,8-Diaminononanoate => Dethiobiotin. Reaction R03182. No gene is listed for this step.
(5) Dethiobiotin => Biotin. Dethiobiotin + Sulfur donor + 2 S-Adenosyl-L-methionine + 2 e- + 2 H+ <=> Biotin + 2 L-Methionine + 2 5'-Deoxyadenosine (R01078, EC 2.8.1.6). Catalysed by biotin synthase: bioB (GV829_12135).

## Further reactions
Biotin => Biotinyl-5'-AMP. ATP + Biotin <=> Diphosphate + Biotinyl-5'-AMP (R01074, EC 6.3.4.15). Catalysed by BirA family transcriptional regulator, biotin operon repressor / biotin---[acetyl-CoA-carboxylase] ligase: GV829_11055.
Biotinyl-5'-AMP => Holo-[carboxylase]. Biotinyl-5'-AMP + Apo-[carboxylase] <=> AMP + Holo-[carboxylase] (R05145, EC 6.3.4.15). Catalysed by BirA family transcriptional regulator, biotin operon repressor / biotin---[acetyl-CoA-carboxylase] ligase: GV829_11055.
